Organism: Fonsecaea multimorphosa CBS 102226. Proteins placed by automatic annotation (unreviewed entries).

Member: 4-hydroxybenzoate polyprenyltransferase (EC 2.5.1.39). Genes: Z520_12101 (A0A0D2GRS8)
  an all-trans-polyprenyl diphosphate + 4-hydroxybenzoate = a 4-hydroxy-3-(all-trans-polyprenyl)benzoate + diphosphate [RHEA:44504]

Pathway: terpenoid biosynthesis (secondary metabolite biosynthesis) in Fonsecaea multimorphosa CBS 102226.
